Organism: Homo sapiens
Evidence: text mining, prediction, high-throughput screens or automatic expansion of pathway diagrams; not curated as such by hand

Text-mined or predicted regulation:
Transcription factors without a cited paper, each regulates transcription of [this gene product]: ADNP, ARID3A, ATF7, CREB3, CREM, EPAS1, FOSL1, FOSL2, FOXJ2, FOXK2, FOXO1, HINFP, HOXA9, IKZF1, JUN, JUNB, JUND, MAFF, MAFG, MAX, MBD1, MEF2C, MEIS2, NEUROD1, NR2F2, PBX2, PKNOX1, POU5F1, SETDB1, SOX6, STAT3, STAT5A, TAL1, TBP, TEAD2, TEAD4, TERF2, USF1, USF2, ZEB2, ZNF175, ZNF24, ZNF384, ZNF584, ZNF589, ZNF644 [ReMap, DoRothEA confidence D]; CEBPA, CTCF, E2F1, E2F4, EGR1, FOXA1, GATA2, GATA3, HNF4A, PRDM14, SOX2, SPI1, STAT1, TFAP2C, ZNF263 [PAZAR, DoRothEA confidence D]; ESR1 [HOCOMOCO, JASPAR, PAZAR, DoRothEA confidence C]; ETS1 [ARACNe-GTEx, PAZAR, DoRothEA confidence D]; FOS [PAZAR, ReMap, DoRothEA confidence B]; MITF [ARACNe-GTEx, PAZAR, ReMap, DoRothEA confidence B]

Target: SNX9
Identifier: Q9Y5X1
Protein name: Sorting nexin-9